A KEGG organism pathway
Organism: Cucurbita moschata (crookneck pumpkin) (Eukaryotes > Plants > Eudicots > Cucumber family)
Genes are placed on KEGG's reference pathway by orthology. The organism may not use every step.

Reaction sequence 1
1. sn-Glycerol 3-phosphate => 1-Acyl-sn-glycerol 3-phosphate. sn-Glycerol 3-phosphate + Acyl-CoA <=> 1-Acyl-sn-glycerol 3-phosphate + CoA (R00851, EC 2.3.1.15). Catalysed by glycerol-3-phosphate O-acyltransferase: ATS1;2 (111437394), ATS1;1 (111464113); glycerol-3-phosphate O-acyltransferase 3/4: 111435115, 111455336; glycerol-3-phosphate acyltransferase: 111437075, 111442466, 111453476, 111455332, 111455913, 111458202, 111460384, 111461154.
2. 1-Acyl-sn-glycerol 3-phosphate => Phosphatidate. Phosphatidate + CoA <=> 1-Acyl-sn-glycerol 3-phosphate + Acyl-CoA (R02241, EC 2.3.1.51). Catalysed by 1-acyl-sn-glycerol-3-phosphate acyltransferase: 111432783, 111455408; lysocardiolipin and lysophospholipid acyltransferase: 111437804, 111453977, 111462559; lysophospholipid acyltransferase: 111438713, 111446492; lysophosphatidic acid acyltransferase / lysophosphatidylinositol acyltransferase: 111434628, 111442191, 111452810; TAG lipase / steryl ester hydrolase / phospholipase A2 / LPA acyltransferase: 111432479, 111439408.
3. Phosphatidate => 1,2-Diacyl-sn-glycerol. Phosphatidate + H2O <=> 1,2-Diacyl-sn-glycerol + Orthophosphate (R02239, EC 3.1.3.4). Catalysed by phosphatidate phosphatase LPIN: 111442427, 111444402, 111454451, 111462636, 111463371; diacylglycerol diphosphate phosphatase / phosphatidate phosphatase: 111444783, 111449379, 111449467, 111457457, 111458200, 111458341, 111458350.
4. 1,2-Diacyl-sn-glycerol => Triacylglycerol. Triacylglycerol + CoA <=> 1,2-Diacyl-sn-glycerol + Acyl-CoA (R02251, EC 2.3.1.20). Catalysed by diacylglycerol O-acyltransferase 1: 111450373; diacylglycerol O-acyltransferase 2, plant: 111431182; diacylglycerol O-acyltransferase 3, plant: 111452646, 111457454; diacylglycerol/phytol O-acyltransferase: 111435329, 111442314, 111444001, 111450766.

Reaction sequence 2
1. Triacylglycerol => 1,2-Diacyl-sn-glycerol. Triacylglycerol + H2O <=> 1,2-Diacyl-sn-glycerol + Fatty acid (R02250, EC 3.1.1.3). Catalysed by TAG lipase / steryl ester hydrolase / phospholipase A2 / LPA acyltransferase: 111432479, 111439408.
2. 1,2-Diacyl-sn-glycerol => 1-Acylglycerol. 1,2-Diacyl-sn-glycerol + H2O <=> 1-Acylglycerol + Fatty acid (R02687, EC 3.1.1.3). Catalysed by TAG lipase / steryl ester hydrolase / phospholipase A2 / LPA acyltransferase: 111432479, 111439408.
3. 1-Acylglycerol => Glycerol. 1-Acylglycerol + H2O <=> Glycerol + Fatty acid (R01351, EC 3.1.1.23). Catalysed by acylglycerol lipase: 111431680, 111433016, 111433559, 111434200, 111456913.

Reaction sequence 3
1. D-Glucose 1-phosphate => UDP-glucose. UTP + D-Glucose 1-phosphate <=> Diphosphate + UDP-glucose (R00289, EC 2.7.7.9). Catalysed by UTP---glucose-1-phosphate uridylyltransferase: 111445005.
2. UDP-glucose => UDP-6-sulfoquinovose. UDP-glucose + Sulfite <=> UDP-6-sulfoquinovose + H2O (R05775, EC 3.13.1.1). Catalysed by UDP-sulfoquinovose synthase: 111446336.
3. UDP-6-sulfoquinovose + 1,2-Diacyl-sn-glycerol => Sulfoquinovosyldiacylglycerol. UDP-6-sulfoquinovose + 1,2-Diacyl-sn-glycerol <=> Sulfoquinovosyldiacylglycerol + UDP (R06867). Catalysed by sulfoquinovosyltransferase: 111441391, 111453441.

Further reactions
sn-Glycerol 3-phosphate => Glycerol. sn-Glycerol 3-phosphate + H2O <=> Glycerol + Orthophosphate (R00841, EC 3.1.3.21). Catalysed by (DL)-glycerol-3-phosphatase: 111441220.
Glycerol => sn-Glycerol 3-phosphate. ATP + Glycerol <=> ADP + sn-Glycerol 3-phosphate (R00847, EC 2.7.1.30). Catalysed by glycerol kinase: 111456345.
1,2-Diacyl-sn-glycerol => Phosphatidate. ATP + 1,2-Diacyl-sn-glycerol <=> ADP + Phosphatidate (R02240, EC 2.7.1.107). Catalysed by diacylglycerol kinase (ATP): 111429914, 111431571, 111435973, 111436187, 111444111, 111449011, 111452543.
1,2-Diacyl-3-beta-D-galactosyl-sn-glycerol => Digalactosyl-diacylglycerol. 1,2-Diacyl-3-beta-D-galactosyl-sn-glycerol + UDP-alpha-D-galactose <=> Digalactosyl-diacylglycerol + UDP (R04469, EC 2.4.1.241). Catalysed by digalactosyldiacylglycerol synthase: 111433114, 111441266, 111463462.
Digalactosyl-diacylglycerol => 1,2-Diacyl-3-beta-D-galactosyl-sn-glycerol. Digalactosyl-diacylglycerol + H2O <=> 1,2-Diacyl-3-beta-D-galactosyl-sn-glycerol + D-Galactose (R04470, EC 3.2.1.22). Catalysed by alpha-galactosidase: 111447939, 111447942, 111449362, 111449899, 111450037.
1,2-Diacyl-3-beta-D-galactosyl-sn-glycerol => 1,2-Diacyl-3-O-[beta-D-galactosyl-(1->6)-beta-D-galactosyl]-sn-glycerol. 2 1,2-Diacyl-3-beta-D-galactosyl-sn-glycerol <=> 1,2-Diacyl-3-O-[beta-D-galactosyl-(1->6)-beta-D-galactosyl]-sn-glycerol + 1,2-Diacyl-sn-glycerol (R04472, EC 2.4.1.184). Catalysed by galactolipid galactosyltransferase: 111460218.
1,2-Diacyl-sn-glycerol => 1,2-Diacyl-3-beta-D-galactosyl-sn-glycerol. UDP-alpha-D-galactose + 1,2-Diacyl-sn-glycerol <=> UDP + 1,2-Diacyl-3-beta-D-galactosyl-sn-glycerol (R02691, EC 2.4.1.46). Catalysed by 1,2-diacylglycerol 3-beta-galactosyltransferase: 111444335, 111450318, 111454498.
1,2-Diacyl-sn-glycerol => Triacylglycerol. Phospholipid + 1,2-Diacyl-sn-glycerol <=> Lysophospholipid + Triacylglycerol (R05333, EC 2.3.1.158). Catalysed by phospholipid:diacylglycerol acyltransferase: 111448684, 111456080, 111464287.
D-Glyceraldehyde <=> D-Glycerate. D-Glyceraldehyde + NAD+ + H2O <=> D-Glycerate + NADH + H+ (R01752, EC 1.2.1.3). Catalysed by aldehyde dehydrogenase (NAD+): 111435918, 111441222, 111442826, 111442827, 111446767, 111454450, 111459274, 111462440; aldehyde dehydrogenase family 7 member A1: 111455986.
D-Glycerate => 3-Phospho-D-glycerate. ATP + D-Glycerate <=> ADP + 3-Phospho-D-glycerate (R01514, EC 2.7.1.31). Catalysed by D-glycerate 3-kinase: 111456433, 111461248.
Glycerol <=> D-Glyceraldehyde. Glycerol + NADP+ <=> D-Glyceraldehyde + NADPH + H+ (R01041, EC 1.1.1.2). Catalysed by alcohol dehydrogenase (NADP+): 111438175, 111451333, 111453228.

Compounds on the reference map, across all species
UDP-glucose; Acyl-CoA; sn-Glycerol 3-phosphate; D-Glucose 1-phosphate; Glycerone phosphate; Glycerol; Fatty acid; Acyl-[acyl-carrier protein]; Glycerone; 3-Phospho-D-glycerate; D-Glycerate; Phosphatidate; Triacylglycerol; D-Glyceraldehyde; 2-Phospho-D-glycerate; 1,2-Diacyl-sn-glycerol; 1-Acyl-sn-glycerol 3-phosphate; 3-Hydroxypropanal; 1-Acylglycerol; Acyl phosphate; Propane-1,3-diol; 1,2-Diacyl-3-beta-D-galactosyl-sn-glycerol; 3-D-Glucosyl-1,2-diacylglycerol; 2-Acyl-3-O-(beta-D-galactosyl)-sn-glycerol; 1,2-Diacyl-3-[3-(alpha-D-N-acetylneuraminyl)-beta-D-galactosyl]-sn-glycerol; 3-beta-D-Galactosyl-sn-glycerol; Digalactosyl-diacylglycerol; Acyl1-monogalactosyl-diacylglycerol; Diglucosyldiacylglycerol; Glycerophosphoglycoglycerolipid; Lipoteichoic acid; 1,2-Diacyl-3-alpha-D-glucosyl-sn-glycerol; alpha-Kojibiosyldiacylglycerol; UDP-6-sulfoquinovose; Sulfoquinovosyldiacylglycerol; Glycerophosphoglycoglycerolipid; Lipoteichoic acid; 1,2-Diacyl-3-O-[beta-D-galactosyl-(1->6)-beta-D-galactosyl]-sn-glycerol

The pathway described above: Glycerolipid metabolism - Cucurbita moschata (crookneck pumpkin)
KEGG pathway cmos00561
Class: Metabolism > Lipid metabolism

Modules complete in this genome
Acylglycerol degradation (M00098)
Triacylglycerol biosynthesis (M00089)
Sulfoquinovosyldiacylglycerol (SQDG) biosynthesis, glucose-1P => SQDG (M01048)

Related pathways
Glycolysis / Gluconeogenesis; Fatty acid degradation; Glycerophospholipid metabolism
